# Vesicle trafficking > post-Golgi trafficking > vesicle tethering > HOPS/CORVET tethering complexes > HOPS-specific component VPS41/VAM2

Organism: Trochodendron aralioides
Source: MapMan bin assignment (PLAZA 5.0)

Genes assigned to this bin (2):
- TAR369G0287
- TAR623G0647

Identifier: 22.3.4.9.6
Parent bin: Vesicle trafficking > post-Golgi trafficking > vesicle tethering > HOPS/CORVET tethering complexes
